DTDP-L-rhamnose biosynthesis in Paenibacillus uliginis N3/975

Class: Carbohydrate biosynthesis. Proteins placed by automatic annotation (unreviewed entries).

Member: dTDP-4-dehydrorhamnose 3,5-epimerase (EC 5.1.3.13). Genes: SAMN05661091_0422 (A0A1X7GE63), SAMN05661091_4639 (A0A1X7HMF2)
  dTDP-4-dehydro-6-deoxy-alpha-D-glucose = dTDP-4-dehydro-beta-L-rhamnose [RHEA:16969]
Other members. Genes: SAMN05661091_0424 (A0A1X7GDS4)
